Proline degradation in Pseudohongiella spirulinae KCTC 32221

Genome GCF_001444425.1 (Gammaproteobacteria); 2 of 2 orthologous groups present.

- AdhE, Succinate-semialdehyde dehydrogenase (COG1012; EC 1.2.1.16): PS2015_RS02735 (WP_058020741.1, 475 aa), PS2015_RS04910 (WP_058021175.1, 454 aa), PS2015_RS05695 (WP_058021318.1, 500 aa), PS2015_RS14055 (WP_058022820.1, 682 aa), PS2015_RS14145 (WP_058023400.1, 484 aa)
- PutA, Proline dehydrogenase (COG0506; EC 1.5.5.2): PS2015_RS04350 (WP_058021077.1, 1013 aa)
